Protein export - Mycolicibacterium anyangense
KEGG pathway many03060
Organism: Mycolicibacterium anyangense (Prokaryotes > Bacteria > Actinomycetota > Mycolicibacterium)
Genes are placed on KEGG's reference pathway by orthology. The organism may not use every step.
Class: Genetic Information Processing > Folding, sorting and degradation

The protein export is the active transport of proteins from the cytoplasm to the exterior of the cell, or to the periplasmic compartment in Gram-negative bacteria. The sec dependent pathway is the general protein export system that transports newly synthesized proteins into or across the cell membrane. The translocation channel is formed from a conserved trimeric membrane protein complex, called the Sec61/SecY complex. The twin-arginine translocation (Tat) pathway is another protein transport system that transports folded proteins in bacteria, archaea, and chloroplasts. Many Tat systems comprise three functionally different membrane proteins, TatA, TatB, and TatC, but TatA and TatE seem to have overlapping functions, with TatA having by far the more important role.

Genes:
ftsY (MANY_04330): signal recognition particle receptor FtsY [K03110]
ffh (MANY_04370): signal recognition particle protein [K03106; EC 3.6.5.4]
lepB (MANY_04520): signal peptidase I [K03100; EC 3.4.21.89]
yajC (MANY_09110): preprotein translocase subunit YajC [K03210]
MANY_09120: hypothetical protein [K03072]
secF (MANY_09130): protein-export membrane protein SecF [K03074]
secG (MANY_10490): preprotein translocase subunit SecG [K03075]
lspA (MANY_11190): lipoprotein signal peptidase [K03101; EC 3.4.23.36]
secA2 (MANY_15400): protein translocase subunit SecA 2 [K03070; EC 7.4.2.8]
tatC (MANY_17120): Sec-independent protein translocase protein TatC [K03118]
MANY_17130: hypothetical protein [K03116]
MANY_18140: membrane protein [K01551; EC 7.3.2.7, 7.3.-.-]
tatB (MANY_25180): sec-independent protein translocase protein TatB [K03117]
MANY_38600: membrane protein insertase YidC [K03217]
secE (MANY_48890): protein translocase subunit SecE [K03073]
secY (MANY_50140): protein translocase subunit SecY [K03076]
secA1 (MANY_52970): protein translocase subunit SecA 1 [K03070; EC 7.4.2.8]
